One subsystem of KBase model GCF_000092185.1, a genome-scale metabolic model of Thermosphaera aggregans DSM 11486: 9 reactions and 8 genes.
The model file names no subsystems; reactions are grouped by the subsystem or pathway that their identifiers have in BiGG, VMH, KEGG or MetaCyc, so a group may be only a fragment of its pathway.

1. O3-acetyl-L-serine:hydrogen-sulfide 2-amino-2-carboxyethyltransferase, EC 2.5.1.47, 2.5.1.65
   H2S + O-Acetyl-L-serine -> Acetate + L-Cysteine  (cytosol)
   Genes: TAGG_RS06625 and TAGG_RS01225

2. S-Adenosyl-L-homocysteine hydrolase, EC 3.3.1.1
   H2O + S-Adenosyl-homocysteine <-> Homocysteine + Adenosine  (cytosol)
   Genes: TAGG_RS06540

3. L-Cysteine hydrogen-sulfide-lyase (deaminating; pyruvate-forming), EC 4.1.99.1, 4.4.1.1, 4.4.1.28
   NH3 + Pyruvate + H+ + H2S -> H2O + L-Cysteine  (cytosol)

4. L-methionine methanethiol-lyase (deaminating;2-oxobutanoate-forming), EC 4.4.1.11
   NH3 + 2-Oxobutyrate + MTTL -> H2O + L-Methionine  (cytosol)

5. ATP:L-methionine S-adenosyltransferase, EC 2.5.1.6
   H2O + ATP + L-Methionine -> Phosphate + PPi + S-Adenosyl-L-methionine + H+  (cytosol)
   Genes: TAGG_RS00995

6. S-adenosyl-L-methionine carboxy-lyase [(5-deoxy-5-adenosyl)(3-aminopropyl)methylsulfonium-forming], EC 4.1.1.50
   S-Adenosyl-L-methionine + H+ -> CO2 + S-Adenosylmethioninamine  (cytosol)
   Genes: speD

7. S-Adenosylmethioninamine:putrescine 3-aminopropyltransferase, EC 2.5.1.16
   Putrescine + S-Adenosylmethioninamine -> H+ + 5-Methylthioadenosine + Spermidine  (cytosol)
   Genes: TAGG_RS02035

8. S-methyl-5'-thioadenosine:phosphate S-methyl-5-thio-alpha-D-ribosyl-transferase, EC 2.4.2.28
   Phosphate + 5-Methylthioadenosine <-> Adenine + methylthioribose-1-phosphate  (cytosol)
   Genes: TAGG_RS05050

9. 5-Methylthio-5-deoxy-D-ribose-1-phosphate ketol-isomerase, EC 5.3.1.23
   methylthioribose-1-phosphate <-> methylthioribulose-1-phosphate  (cytosol)
   Genes: mtnA

Genes: TAGG_RS06625, TAGG_RS01225, mtnA, TAGG_RS05050, TAGG_RS00995, TAGG_RS02035, TAGG_RS06540, speD

Subsystem: Cysteine and methionine metabolism